A KEGG organism pathway
Organism: Paralichthys olivaceus (Japanese flounder) (Eukaryotes > Animals > Fishes > other Teleostei)
Derived from the reference map by orthology, which does not show that the pathway is active here.

[Interactions and regulation (reference wiring, genes placed by orthology)]
* 109645712 [TNFSF10]/109646012 [TNFSF10] activates hdr/109626051 [TNFRSF10A_B].
* hdr/109626051 [TNFRSF10A_B] activates fadd.
* fadd activates casp10/casp8/109641073 [CASP8].
* casp10/casp8/109641073 [CASP8] activates casp6, 109631395 [CASP3]/109639599 [CASP3], casp7/109648155 [CASP7] and bida.
* casp6 inhibits lmna group (lmna, lmnl3, lmnb2, lmnb1, 109644093 [LMNA]) and actb1/actb2/109645626 [ACTB_G1].
* casp7/109648155 [CASP7] inhibits parp1 group (parp1, parp2, parp3, parp4) and actb1/actb2/109645626 [ACTB_G1].
* 109631395 [CASP3]/109639599 [CASP3] inhibits sptan1, parp1 group, dffa and actb1/actb2/109645626 [ACTB_G1].
* faslg activates fas.
* fas activates fadd and daxx.
* daxx activates map3k5/109633076 [MAP3K5].
* map3k5/109633076 [MAP3K5] activates mapk10 group (mapk10, mapk9, mapk8b, mapk8a) by phosphorylation.
* mapk10 group inhibits bcl2l1/109645834 [BCL2L1] and bcl2b by phosphorylation.
* mapk10 group activates bida.
* mapk10 group activates badb, jun and 109627836 [FOS]/109636028 [FOS]/109648142 [FOS] by phosphorylation.
* badb inhibits bcl2b.
* bcl2b inhibits baxa/109625138 [BAX]/109631661 [BAX].
* bcl2l1/109645834 [BCL2L1] inhibits baxa/109625138 [BAX]/109631661 [BAX].
* 109627836 [FOS]/109636028 [FOS]/109648142 [FOS] induces expression of tp53, fas, faslg and bcl2l11.
* jun induces expression of tp53, fas, faslg and bcl2l11.
* cflar inhibits casp10/casp8/109641073 [CASP8].
* The complex of traf2b/traf2a/109625941 [TRAF2] + ern1/ern2 activates map3k5/109633076 [MAP3K5].
* eif2ak3 activates eif2s1b by phosphorylation.
* eif2s1b activates atf4a/atf4b.
* atf4a/atf4b induces expression of ddit3.
* ddit3 indirectly inhibits bcl2l1/109645834 [BCL2L1] and bcl2b.
* Calcium cation activates capn1a group (capn1a, capn1, 109627978 [CAPN1], 109635880 [CAPN1], 109630641 [CAPN2], 109632323 [CAPN2], 109647469 [CAPN2], 109647544 [CAPN2]).
* 109631307 [GZMB] inhibits tuba8l2 group (tuba8l2, tuba1a, tuba5, 109631138 [TUBA], 109640211 [TUBA], 109642576 [TUBA], 109642580 [TUBA], 109644659 [TUBA], 109646197 [TUBA], 109646505 [TUBA]), mcl1b, lmna group, parp1 group and dffa.
* 109631307 [GZMB] activates 109631395 [CASP3]/109639599 [CASP3], casp7/109648155 [CASP7], casp10/casp8/109641073 [CASP8] and bida.
* tnfa activates tnfrsf1a.
* tnfrsf1a activates the complex of fadd + tradd and the complex of traf2b/traf2a/109625941 [TRAF2] + ripk1l + tradd.
* The complex of fadd + tradd activates casp10/casp8/109641073 [CASP8].
* traf2b/traf2a/109625941 [TRAF2] activates dab2ipb/dab2ipa and map3k14a/map3k14b.
* dab2ipb/dab2ipa activates map3k5/109633076 [MAP3K5].
* map3k14a/map3k14b activates ikbkb group (ikbkb, ikbkg, 109629542 [IKBKA], 109644018 [IKBKA]) by phosphorylation.
* ikbkb group activates nfkbiab/109632273 [NFKBIA] by phosphorylation.
* nfkbiab/109632273 [NFKBIA] dissociates from nfkb1/rela.
* nfkb1/rela induces expression of ptpn13, cflar, birc2 group (birc2, xiap, birc5a, birc5b), gadd45ab group (gadd45ab, gadd45aa, gadd45ga, gadd45b, 109636370 [GADD45], 109643194 [GADD45]), traf2b/traf2a/109625941 [TRAF2] and bcl2l1/109645834 [BCL2L1].
* The complex of casp2 + pidd1 activates bida.
* ctsba group (ctsba, ctsbb, ctsc, napsa, ctsd, ctsf, ctsk, cts12, ctsla, ctso, ctss2.1, ctss1, ctsz, 109647905 [CTSD], 109644118 [CTSL], 109638767 [CTSS], 109640431 [CTSZ], 109643907 [CTSZ]) inhibits bcl2l1/109645834 [BCL2L1], bcl2b and birc2 group.
* ctsba group activates bida.
* birc2 group inhibits casp9, 109631395 [CASP3]/109639599 [CASP3] and casp7/109648155 [CASP7].
* casp9 inhibits parp1 group.
* casp9 activates casp6, 109631395 [CASP3]/109639599 [CASP3] and casp7/109648155 [CASP7].
* mcl1b inhibits bcl2l11.
* bcl2l11 inhibits bcl2l1/109645834 [BCL2L1] and bcl2b.
* bcl2l11 activates baxa/109625138 [BAX]/109631661 [BAX].
* 109630137 [DIABLO]/109646396 [DIABLO] inhibits birc2 group.
* septin4b/septin4a inhibits birc2 group.
* 109628063 [HTRA2] inhibits birc2 group.
* atm activates tp53 by phosphorylation.
* tp53 induces expression of baxa/109625138 [BAX]/109631661 [BAX], pidd1, bida, apaf1, fas and hdr/109626051 [TNFRSF10A_B].
* 109631327 [CYC]/109631651 [CYC]/109635887 [CYC] activates casp9.
* 109631327 [CYC]/109631651 [CYC]/109635887 [CYC] binds apaf1.
* apaf1 activates casp9.
* ngfa/ngfb activates ntrk1.
* ntrk1 indirectly activates pik3cd group (pik3cd, pik3cb, pik3r1, pik3r2, pik3r3b, 109639237 [PIK3CA_B_D], 109640251 [PIK3CA_B_D], 109642929 [PIK3CA_B_D], 109636617 [PIK3R1_2_3], 109646274 [PIK3R1_2_3]) and hrasa/kras/zgc:55558.
* hrasa/kras/zgc:55558 activates raf1a.
* raf1a activates map2k1/map2k2a by phosphorylation.
* map2k1/map2k2a activates mapk3/mapk1 by phosphorylation.
* mapk3/mapk1 indirectly induces expression of bcl2b.
* pik3cd group activates Phosphatidylinositol-3,4,5-trisphosphate.
* Phosphatidylinositol-3,4,5-trisphosphate activates pdpk1b.
* pdpk1b activates akt1 group (akt1, akt3a, akt2, akt3b, 109642071 [AKT]) by phosphorylation.
* akt1 group inhibits badb by phosphorylation.
* akt1 group activates ikbkb group by phosphorylation.
* csf2rb activates hrasa/kras/zgc:55558.
* csf2rb indirectly activates pik3cd group.

[Genes]
* pidd1 (109623964): p53-induced death domain-containing protein 1 [K10130]
* itpr2 (109624047): inositol 1,4,5-trisphosphate receptor type 2 [K04959]
* map2k1 (109624327): dual specificity mitogen-activated protein kinase kinase 1 [K04368; EC 2.7.12.2]
* kras (109624348): GTPase KRas isoform X1 [K07827]
* fadd (109625113): FAS-associated death domain protein [K02373]
* 109625138: apoptosis regulator BAX-like [K02159]
* ctsba (109625184): cathepsin B-like [K01363; EC 3.4.22.1]
* lmnl3 (109625194): lamin-L(III)-like [K07611]
* cts12 (109625383): cathepsin L1-like [K01365; EC 3.4.22.15]
* gadd45ab (109625451): growth arrest and DNA damage-inducible protein GADD45 alpha-like [K04402]
* ctso (109625556): cathepsin O [K01374; EC 3.4.22.42]
* faslg (109625570): tumor necrosis factor ligand superfamily member 6-like [K04389]
* lmnb2 (109625666): lamin-B2 [K07611]
* map2k2a (109625750): dual specificity mitogen-activated protein kinase kinase 2 isoform X1 [K04369; EC 2.7.12.2]
* jun (109625845): transcription factor AP-1-like [K04448]
* 109625941: TNF receptor-associated factor 2-like [K03173; EC 2.3.2.27]
* 109626051: tumor necrosis factor receptor superfamily member 10A/B [K04722]
* traf2b (109626283): TNF receptor-associated factor 2-like [K03173; EC 2.3.2.27]
* ptpn13 (109626299): tyrosine-protein phosphatase non-receptor type 13 isoform X1 [K02374]
* dab2ipb (109626338): disabled homolog 2-interacting protein isoform X1 [K19901]
* pik3r1 (109626360): phosphatidylinositol 3-kinase regulatory subunit alpha isoform X1 [K02649]
* lmnb1 (109626390): lamin-B1 [K07611]
* mapk10 (109626434): mitogen-activated protein kinase 10 [K04440; EC 2.7.11.24]
* mapk9 (109626552): mitogen-activated protein kinase 9-like [K04440; EC 2.7.11.24]
* ctsf (109626843): cathepsin L-like [K01373; EC 3.4.22.41]
* mapk8b (109626878): mitogen-activated protein kinase 8 isoform X1 [K04440; EC 2.7.11.24]
* pdpk1b (109626882): 3-phosphoinositide-dependent protein kinase 1 isoform X1 [K06276; EC 2.7.11.1]
* birc5a (109627178): baculoviral IAP repeat-containing protein 5.2-like [K08731]
* 109627836: proto-oncogene c-Fos-like [K04379]
* 109627978: calpain-1 catalytic subunit-like [K01367; EC 3.4.22.52]
* 109628063: serine protease HTRA2, mitochondrial-like [K08669; EC 3.4.21.108]
* akt1 (109628065): RAC-alpha serine/threonine-protein kinase isoform X1 [K04456; EC 2.7.11.1]
* nfkbiab (109628166): NF-kappa-B inhibitor alpha-like [K04734]
* aifm1 (109628601): apoptosis-inducing factor 1, mitochondrial isoform X1 [K04727; EC 1.-.-.-]
* birc2 (109628681): baculoviral IAP repeat-containing protein 2-like isoform X1 [K16060]
* itpr1a (109628963): inositol 1,4,5-triphosphate receptor type 1 [K04958]
* itpr1b (109628992): inositol 1,4,5-triphosphate receptor type 1 [K04958]
* parp3 (109629021): poly [ADP-ribose] polymerase 3 [K10798; EC 2.4.2.-]
* ctsz (109629142): cathepsin Z [K08568; EC 3.4.18.1]
* 109629542: inhibitor of nuclear factor kappa-B kinase subunit alpha-like [K04467; EC 2.7.11.10]
* 109630137: diablo [K10522]
* septin4b (109630264): septin-5-like isoform X1 [K16943]
* pik3cd (109630509): phosphatidylinositol 4,5-bisphosphate 3-kinase catalytic subunit delta isoform isoform X1 [K00922; EC 2.7.1.153]
* 109630641: calpain-2 catalytic subunit-like [K03853; EC 3.4.22.53]
* birc5b (109630673): baculoviral IAP repeat-containing protein 5.1-A-like [K08731]
* casp9 (109630724): caspase-9 [K04399; EC 3.4.22.62]
* ikbkg (109630748): NF-kappa-B essential modulator isoform X1 [K07210]
* bcl2l1 (109630859): bcl-2-like protein 1 isoform X1 [K04570]
* akt3a (109630907): RAC-gamma serine/threonine-protein kinase [K04456; EC 2.7.11.1]
* dffb (109630946): DNA fragmentation factor subunit beta [K02311; EC 3.-.-.-]
* dffa (109631000): DNA fragmentation factor subunit alpha [K02310]
* casp10 (109631024): caspase-8-like [K04398; EC 3.4.22.61]
* cflar (109631097): CASP8 and FADD-like apoptosis regulator isoform X1 [K04724]
* 109631138: tubulin alpha chain-like [K07374]
* fas (109631170): tumor necrosis factor receptor superfamily member 6 [K04390]
* 109631307: granzyme B(G,H)-like [K01353; EC 3.4.21.79]
* 109631327: cytochrome c [K08738]
* 109631395: caspase-3-like [K02187; EC 3.4.22.56]
* 109631651: cytochrome c [K08738]
* 109631661: apoptosis regulator BAX-like [K02159]
* 109632273: NF-kappa-B inhibitor alpha-like [K04734]
* capn1a (109632311): calpain-1 catalytic subunit-like [K01367; EC 3.4.22.52]
* 109632323: calpain-1 catalytic subunit-like [K03853; EC 3.4.22.53]
* apaf1 (109632693): apoptotic protease-activating factor 1 [K02084]
* mapk8a (109633007): mitogen-activated protein kinase 8-like isoform X1 [K04440; EC 2.7.11.24]
* 109633076: mitogen-activated protein kinase kinase kinase 5-like [K04426; EC 2.7.11.25]
* casp2 (109633282): caspase-2 isoform X1 [K02186; EC 3.4.22.55]
* tnfrsf1a (109633293): tumor necrosis factor receptor superfamily member 1A [K03158]
* mcl1b (109633486): myeloid leukemia cell differntiation protein MCL-1 [K02539]
* ctss2.1 (109633509): cathepsin S-like [K01368; EC 3.4.22.27]
* ctsk (109633525): cathepsin K-like isoform X1 [K01371; EC 3.4.22.38]
* hdr (109633911): tumor necrosis factor receptor superfamily member 10A/B [K04722]
* traf2a (109633912): TNF receptor-associated factor 2-like isoform X1 [K03173; EC 2.3.2.27]
* map3k14a (109633940): mitogen-activated protein kinase kinase kinase 14-like isoform X1 [K04466; EC 2.7.11.25]
* 109633970: perforin 1 [K07818]
* baxa (109634241): apoptosis regulator BAX [K02159]
* pik3cb (109634439): phosphatidylinositol 4,5-bisphosphate 3-kinase catalytic subunit beta isoform [K00922; EC 2.7.1.153]
* atm (109634588): serine-protein kinase ATM [K04728; EC 2.7.11.1]
* akt2 (109634602): RAC-beta serine/threonine-protein kinase [K04456; EC 2.7.11.1]
* ctsc (109634615): dipeptidyl peptidase 1 [K01275; EC 3.4.14.1]
* badb (109634873): bcl2-associated agonist of cell death [K02158]
* tp53 (109634900): cellular tumor antigen p53-like isoform X1 [K04451]
* ngfa (109635098): nerve growth factor, beta [K02582]
* raf1a (109635227): RAF proto-oncogene serine/threonine-protein kinase isoform X1 [K04366; EC 2.7.11.1]
* ngfb (109635456): beta-nerve growth factor [K02582]
* ddit3 (109635636): DNA damage-inducible transcript 3 protein [K04452]
* septin4a (109635714): septin-5-like [K16943]
* 109635880: calpain-1 catalytic subunit-like [K01367; EC 3.4.22.52]
* 109635887: cytochrome c [K08738]
* map3k5 (109635968): mitogen-activated protein kinase kinase kinase 5 [K04426; EC 2.7.11.25]
* 109636028: proto-oncogene c-Fos-like [K04379]
* eif2s1b (109636059): eukaryotic translation initiation factor 2 subunit 1 [K03237]
* parp1 (109636148): poly [ADP-ribose] polymerase 1 [K24070; EC 2.4.2.30]
* ctsbb (109636207): cathepsin B-like [K01363; EC 3.4.22.1]
* 109636370: growth arrest and DNA damage-inducible protein GADD45 beta-like isoform X1 [K04402]
* 109636617: phosphatidylinositol 3-kinase regulatory subunit gamma-like [K02649]
* tradd (109636771): tumor necrosis factor receptor type 1-associated DEATH domain protein [K03171]
* ikbkb (109637101): inhibitor of nuclear factor kappa-B kinase subunit beta [K07209; EC 2.7.11.10]
* casp8 (109637364): caspase-8-like isoform X1 [K04398; EC 3.4.22.61]
* gadd45aa (109637499): growth arrest and DNA damage-inducible protein GADD45 alpha-like [K04402]
* rela (109637639): putative transcription factor p65 homolog isoform X1 [K04735]
* casp6 (109638322): caspase-6 [K04396; EC 3.4.22.59]
* pik3r2 (109638609): phosphatidylinositol 3-kinase regulatory subunit beta-like [K02649]
* ern1 (109638731): serine/threonine-protein kinase/endoribonuclease IRE1 [K08852; EC 2.7.11.1, 3.1.26.-]
* 109638767: cathepsin S-like [K01368; EC 3.4.22.27]
* ctss1 (109638800): cathepsin L1-like [K01368; EC 3.4.22.27]
* tuba8l2 (109638896): tubulin alpha-8 chain-like [K07374]
* hrasa (109638968): GTPase HRas [K02833]
* 109639237: phosphatidylinositol 4,5-bisphosphate 3-kinase catalytic subunit alpha isoform [K00922; EC 2.7.1.153]
* ern2 (109639250): serine/threonine-protein kinase/endoribonuclease IRE1-like [K08852; EC 2.7.11.1, 3.1.26.-]
* atf4a (109639271): cyclic AMP-dependent transcription factor ATF-4-like [K04374]
* gadd45ga (109639301): growth arrest and DNA damage-inducible protein GADD45 gamma [K04402]
* prf1.5 (109639325): perforin 1 [K07818]
* mapk3 (109639504): mitogen-activated protein kinase 1-like [K04371; EC 2.7.11.24]
* actb1 (109639577): actin, cytoplasmic 2 [K05692]
* 109639599: caspase-3-like [K02187; EC 3.4.22.56]
* bida (109639913): BH3 interacting domain death agonist [K04726]
* 109640211: tubulin alpha-1C chain-like [K07374]
* 109640251: phosphatidylinositol 4,5-bisphosphate 3-kinase catalytic subunit alpha isoform-like [K00922; EC 2.7.1.153]
* bcl2b (109640281): apoptosis regulator Bcl-2 [K02161]
* 109640431: cathepsin Z-like [K08568; EC 3.4.18.1]
* mapk1 (109640677): mitogen-activated protein kinase 1 [K04371; EC 2.7.11.24]
* tnfa (109640782): tumor necrosis factor-like [K03156]
* parp4 (109641031): poly [ADP-ribose] polymerase 4-like [K10798; EC 2.4.2.-]
* csf2rb (109641058): LOW QUALITY PROTEIN: cytokine receptor common subunit beta [K04738]
* 109641073: caspase-8-like [K04398; EC 3.4.22.61]
* zgc:55558 (109641467): GTPase HRas-like [K07827]
* eif2ak3 (109641514): eukaryotic translation initiation factor 2-alpha kinase 3 [K08860; EC 2.7.11.1]
* akt3b (109641589): RAC-gamma serine/threonine-protein kinase-like [K04456; EC 2.7.11.1]
* ntrk1 (109642014): high affinity nerve growth factor receptor [K03176; EC 2.7.10.1]
* 109642071: RAC-beta serine/threonine-protein kinase-like [K04456; EC 2.7.11.1]
* parp2 (109642428): poly [ADP-ribose] polymerase 2 isoform X1 [K10798, K28005; EC 2.4.2.-, 2.4.2.30]
* sptan1 (109642537): spectrin alpha chain, non-erythrocytic 1 [K06114]
* pik3r3b (109642569): phosphatidylinositol 3-kinase regulatory subunit gamma [K02649]
* 109642576: tubulin alpha chain-like [K07374]
* tuba1a (109642578): tubulin alpha-1A chain-like [K07374]
* 109642580: tubulin alpha chain-like [K07374]
* tuba5 (109642730): tubulin alpha-8 chain-like [K07374]
* itpr3 (109642872): inositol 1,4,5-triphosphate receptor type 3 [K04960]
* 109642929: phosphatidylinositol 4,5-bisphosphate 3-kinase catalytic subunit alpha isoform-like [K00922; EC 2.7.1.153]
* lmna (109643006): lamin [K12641]
* 109643194: growth arrest and DNA damage-inducible protein GADD45 gamma-like [K04402]
* atf4b (109643580): cyclic AMP-dependent transcription factor ATF-4-like [K04374]
* napsa (109643581): cathepsin D-like [K01379; EC 3.4.23.5]
* prf1.3 (109643618): perforin 1 [K07818]
* 109643907: cathepsin Z-like [K08568; EC 3.4.18.1]
* jun (109643961): transcription factor AP-1 [K04448]
* 109644018: inhibitor of nuclear factor kappa-B kinase subunit alpha-like [K04467; EC 2.7.11.10]
* nfkb1 (109644052): nuclear factor NF-kappa-B p105 subunit-like [K02580]
* ctsla (109644058): cathepsin L1 [K01365; EC 3.4.22.15]
* 109644093: lamin-A-like isoform X1 [K12641]
* 109644118: cathepsin L1-like [K01365; EC 3.4.22.15]
* endog (109644163): endonuclease G, mitochondrial isoform X1 [K01173]
* actb2 (109644268): actin, cytoplasmic 1 [K05692]
* gadd45b (109644407): growth arrest and DNA damage-inducible protein GADD45 beta [K04402]
* 109644659: tubulin alpha-1A chain-like [K07374]
* casp7 (109644782): caspase-7 [K04397; EC 3.4.22.60]
* daxx (109644802): death domain-associated protein 6 [K02308]
* map3k14b (109645298): mitogen-activated protein kinase kinase kinase 14-like isoform X1 [K04466; EC 2.7.11.25]
* dab2ipa (109645432): disabled homolog 2-interacting protein [K19901]
* bcl2l11 (109645590): bcl-2-like protein 11 [K16341]
* 109645626: actin, non-muscle 6.2 [K05692]
* 109645712: tumor necrosis factor ligand superfamily member 10-like [K04721]
* 109645834: bcl-2-like protein 1 [K04570]
* ripk1l (109645932): receptor-interacting serine/threonine-protein kinase 1 [K02861; EC 2.7.11.1]
* 109646012: tumor necrosis factor ligand superfamily member 10-like [K04721]
* 109646197: tubulin alpha chain [K07374]
* 109646274: phosphatidylinositol 3-kinase regulatory subunit gamma-like isoform X1 [K02649]
* 109646396: diablo [K10522]
* 109646505: tubulin alpha chain-like [K07374]
* xiap (109647059): E3 ubiquitin-protein ligase XIAP [K04725; EC 2.3.2.27]
* capn1 (109647408): calpain-1 catalytic subunit-like [K01367; EC 3.4.22.52]
* 109647469: calpain-2 catalytic subunit-like [K03853; EC 3.4.22.53]
* 109647544: calpain-2 catalytic subunit-like [K03853; EC 3.4.22.53]
* 109647905: cathepsin D-like [K01379; EC 3.4.23.5]
* 109648142: proto-oncogene c-Fos-like [K04379]
* 109648155: caspase-3-like [K04397; EC 3.4.22.60]
* ctsd (109648166): cathepsin D [K01379; EC 3.4.23.5]

[Compounds on the reference map, across all species]
Hydrogen peroxide; Calcium cation; Sphingosine; Phosphatidylinositol-3,4,5-trisphosphate

The pathway described above: Apoptosis - Paralichthys olivaceus (Japanese flounder)
KEGG pathway pov04210
Class: Cellular Processes > Cell growth and death

Apoptosis is a genetically programmed process for the elimination of damaged or redundant cells by activation of caspases (aspartate-specific cysteine proteases). The onset of apoptosis is controlled by numerous interrelating processes. The 'extrinsic' pathway involves stimulation of members of the tumor necrosis factor (TNF) receptor subfamily, such as TNFRI, CD95/Fas or TRAILR (death receptors), located at the cell surface, by their specific ligands, such as TNF-alpha, FasL or TRAIL, respectively. The 'intrinsic' pathway is activated mainly by non-receptor stimuli, such as DNA damage, ER stress, metabolic stress, UV radiation or growth-factor deprivation. The central event in the 'intrinsic' pathway is the mitochondrial outer membrane permeabilization (MOMP), which leads to the release of cytochrome c. These two pathways converge at the level of effector caspases, such as caspase-3 and caspase-7. The third major pathway is initiated by the constituents of cytotoxic granules (e.g. Perforin and Granzyme B) that are released by CTLs (cytotoxic T-cells) and NK (natural killer) cells. Granzyme B, similarly to the caspases, cleaves its substrates after aspartic acid residues, suggesting that this protease has the ability to activate members of the caspase family directly. It is the balance between the pro-apoptotic and anti-apoptotic signals that eventually determines whether cells will undergo apoptosis, survive or proliferate. TNF family of ligands activates anti-apoptotic or cell-survival signals as well as apoptotic signals. NGF and Interleukin-3 promotes the survival, proliferation and differentiation of neurons or hematopoietic cells, respectively. Withdrawal of these growth factors leads to cell death, as described above.

[Related pathways]
* MAPK signaling pathway; Calcium signaling pathway; p53 signaling pathway; Protein processing in endoplasmic reticulum
